Phospholipid metabolism in Streptomyces griseorubiginosus

Class: Lipid metabolism. Proteins placed by automatic annotation (unreviewed entries).

Member: CDP-diacylglycerol--glycerol-3-phosphate 1-phosphatidyltransferase (EC 2.7.8.5). Genes: AQJ54_18555 (A0A101S2Z1)
  a CDP-1,2-diacyl-sn-glycerol + sn-glycerol 3-phosphate = a 1,2-diacyl-sn-glycero-3-phospho-(1'-sn-glycero-3'-phosphate) + CMP + H(+) [RHEA:12593]
Other members. Genes: AQJ54_25810 (A0A117R0K2)
